Terpenoid backbone biosynthesis - Roseinatronobacter bogoriensis subsp. barguzinensis
KEGG pathway rbg00900
Organism: Roseinatronobacter bogoriensis subsp. barguzinensis (Prokaryotes > Bacteria > Alphaproteobacteria > Roseinatronobacter)
Derived from the reference map by orthology, which does not show that the pathway is active here.
Class: Metabolism > Metabolism of terpenoids and polyketides

Terpenoids, also known as isoprenoids, are a large class of natural products consisting of isoprene (C5) units. There are two biosynthetic pathways, the mevalonate pathway and the non-mevalonate pathway or the MEP/DOXP pathway, for the terpenoid building blocks: isopentenyl diphosphate (IPP) and dimethylallyl diphosphate (DMAPP). The action of prenyltransferases then generates higher-order building blocks: geranyl diphosphate (GPP), farsenyl diphosphate (FPP), and geranylgeranyl diphosphate (GGPP), which are the precursors of monoterpenoids (C10), sesquiterpenoids (C15), and diterpenoids (C20), respectively. Condensation of these building blocks gives rise to the precursors of sterols (C30) and carotenoids (C40). The MEP/DOXP pathway is absent in higher animals and fungi, but in green plants the MEP/DOXP and mevalonate pathways co-exist in separate cellular compartments. The MEP/DOXP pathway, operating in the plastids, is responsible for the formation of essential oil monoterpenes and linalyl acetate, some sesquiterpenes, diterpenes, and carotenoids and phytol. The mevalonate pathway, operating in the cytosol, gives rise to triterpenes, sterols, and most sesquiterpenes.

## C5 isoprenoid biosynthesis, non-mevalonate pathway (module M00096, complete in this genome)
1. D-Glyceraldehyde 3-phosphate + Pyruvate <=> 1-Deoxy-D-xylulose 5-phosphate. Pyruvate + D-Glyceraldehyde 3-phosphate <=> 1-Deoxy-D-xylulose 5-phosphate + CO2 (R05636, EC 2.2.1.7). Catalysed by 1-deoxy-D-xylulose-5-phosphate synthase: dxs (BG454_15995), dxs (BG454_03080).
2. 1-Deoxy-D-xylulose 5-phosphate => 2-C-Methyl-D-erythritol 4-phosphate. 2-C-Methyl-D-erythritol 4-phosphate + NADP+ <=> 1-Deoxy-D-xylulose 5-phosphate + NADPH + H+ (R05688, EC 1.1.1.267). Catalysed by 1-deoxy-D-xylulose-5-phosphate reductoisomerase: BG454_12850.
3. 2-C-Methyl-D-erythritol 4-phosphate => 4-(Cytidine 5'-diphospho)-2-C-methyl-D-erythritol. 2-C-Methyl-D-erythritol 4-phosphate + CTP <=> 4-(Cytidine 5'-diphospho)-2-C-methyl-D-erythritol + Diphosphate (R05633, EC 2.7.7.60). Catalysed by 2-C-methyl-D-erythritol 4-phosphate cytidylyltransferase / 2-C-methyl-D-erythritol 2,4-cyclodiphosphate synthase: BG454_13215.
4. 4-(Cytidine 5'-diphospho)-2-C-methyl-D-erythritol => 2-Phospho-4-(cytidine 5'-diphospho)-2-C-methyl-D-erythritol. 4-(Cytidine 5'-diphospho)-2-C-methyl-D-erythritol + ATP <=> 2-Phospho-4-(cytidine 5'-diphospho)-2-C-methyl-D-erythritol + ADP (R05634, EC 2.7.1.148). Catalysed by 4-diphosphocytidyl-2-C-methyl-D-erythritol kinase: BG454_14020.
5. 2-Phospho-4-(cytidine 5'-diphospho)-2-C-methyl-D-erythritol => 2-C-Methyl-D-erythritol 2,4-cyclodiphosphate. 2-Phospho-4-(cytidine 5'-diphospho)-2-C-methyl-D-erythritol <=> 2-C-Methyl-D-erythritol 2,4-cyclodiphosphate + CMP (R05637, EC 4.6.1.12). Catalysed by 2-C-methyl-D-erythritol 4-phosphate cytidylyltransferase / 2-C-methyl-D-erythritol 2,4-cyclodiphosphate synthase: BG454_13215.
6. 2-C-Methyl-D-erythritol 2,4-cyclodiphosphate => 1-Hydroxy-2-methyl-2-butenyl 4-diphosphate. 2-C-Methyl-D-erythritol 2,4-cyclodiphosphate + 2 Reduced ferredoxin <=> 1-Hydroxy-2-methyl-2-butenyl 4-diphosphate + H2O + 2 Oxidized ferredoxin (R08689, EC 1.17.7.1). Catalysed by (E)-4-hydroxy-3-methylbut-2-enyl-diphosphate synthase: BG454_02150. Alternatively: 1-Hydroxy-2-methyl-2-butenyl 4-diphosphate + H2O + Oxidized flavodoxin <=> 2-C-Methyl-D-erythritol 2,4-cyclodiphosphate + Reduced flavodoxin (R10859, EC 1.17.7.3). Catalysed by (E)-4-hydroxy-3-methylbut-2-enyl-diphosphate synthase: BG454_02150.
7. 1-Hydroxy-2-methyl-2-butenyl 4-diphosphate => Isopentenyl diphosphate. 1-Hydroxy-2-methyl-2-butenyl 4-diphosphate + 2 Reduced ferredoxin + 2 H+ <=> Isopentenyl diphosphate + 2 Oxidized ferredoxin + H2O (R05884, EC 1.17.7.4). Catalysed by 4-hydroxy-3-methylbut-2-en-1-yl diphosphate reductase: BG454_12185.
8. Isopentenyl diphosphate <=> Dimethylallyl diphosphate (R01123, EC 5.3.3.2). Catalysed by isopentenyl-diphosphate Delta-isomerase: BG454_02970.

## C10-C20 isoprenoid biosynthesis, bacteria (module M00364, complete in this genome)
1. Dimethylallyl diphosphate + Isopentenyl diphosphate => Geranyl diphosphate. Dimethylallyl diphosphate + Isopentenyl diphosphate <=> Diphosphate + Geranyl diphosphate (R01658, EC 2.5.1.1). Catalysed by farnesyl diphosphate synthase: BG454_15990; geranylgeranyl diphosphate synthase, type II: BG454_03020.
2. Geranyl diphosphate + Isopentenyl diphosphate => trans,trans-Farnesyl diphosphate. Geranyl diphosphate + Isopentenyl diphosphate <=> Diphosphate + trans,trans-Farnesyl diphosphate (R02003, EC 2.5.1.10). Catalysed by farnesyl diphosphate synthase: BG454_15990; geranylgeranyl diphosphate synthase, type II: BG454_03020.
3. trans,trans-Farnesyl diphosphate + Isopentenyl diphosphate => Geranylgeranyl diphosphate. trans,trans-Farnesyl diphosphate + Isopentenyl diphosphate <=> Diphosphate + Geranylgeranyl diphosphate (R02061, EC 2.5.1.29). Catalysed by geranylgeranyl diphosphate synthase, type II: BG454_03020.

## Further reactions
- Acetyl-CoA <=> Acetoacetyl-CoA. 2 Acetyl-CoA <=> CoA + Acetoacetyl-CoA (R00238, EC 2.3.1.9). Catalysed by acetyl-CoA C-acetyltransferase: BG454_16030, BG454_16335, BG454_08615, BG454_17670, BG454_14570, BG454_11175.
- (S)-3-Hydroxy-3-methylglutaryl-CoA => (R)-Mevalonate. (R)-Mevalonate + CoA + 2 NADP+ <=> (S)-3-Hydroxy-3-methylglutaryl-CoA + 2 NADPH + 2 H+ (R02082, EC 1.1.1.34). Catalysed by hydroxymethylglutaryl-CoA reductase (NADPH): BG454_14970.
- trans-Anhydromevalonate 5-phosphate => Isopentenyl phosphate. trans-Anhydromevalonate 5-phosphate <=> Isopentenyl phosphate + CO2 (R12895, EC 4.1.1.126). Catalysed by flavin prenyltransferase: BG454_07805.
- 1-Hydroxy-2-methyl-2-butenyl 4-diphosphate => Dimethylallyl diphosphate. Dimethylallyl diphosphate + 2 Oxidized ferredoxin + H2O <=> 1-Hydroxy-2-methyl-2-butenyl 4-diphosphate + 2 Reduced ferredoxin + 2 H+ (R08210, EC 1.17.7.4). Catalysed by 4-hydroxy-3-methylbut-2-en-1-yl diphosphate reductase: BG454_12185.
- trans,trans-Farnesyl diphosphate => di-trans,poly-cis-Undecaprenyl diphosphate. trans,trans-Farnesyl diphosphate + 8 Isopentenyl diphosphate <=> di-trans,poly-cis-Undecaprenyl diphosphate + 8 Diphosphate (R06447, EC 2.5.1.31). Catalysed by undecaprenyl diphosphate synthase: uppS (BG454_12860).
- trans,trans-Farnesyl diphosphate => all-trans-Octaprenyl diphosphate. trans,trans-Farnesyl diphosphate + 5 Isopentenyl diphosphate <=> all-trans-Octaprenyl diphosphate + 5 Diphosphate (R09248, EC 2.5.1.90). Catalysed by octaprenyl-diphosphate synthase: BG454_14015.
- Geranylgeranyl diphosphate => Phytyl diphosphate. Geranylgeranyl diphosphate + 3 H+ + 3 NADPH <=> Phytyl diphosphate + 3 NADP+ (R02063, EC 1.3.1.83). Catalysed by geranylgeranyl diphosphate/geranylgeranyl-bacteriochlorophyllide a reductase: BG454_02965.

## Modules complete in this genome
- C10-C20 isoprenoid biosynthesis, bacteria (M00364)
- C5 isoprenoid biosynthesis, non-mevalonate pathway (M00096)
